Organism: Companilactobacillus bobalius DSM 19674. Proteins placed by automatic annotation (unreviewed entries).

Member: galactokinase (EC 2.7.1.6). Genes: galK (FC78_GL002604, A0A0R1KPF1)
  alpha-D-galactose + ATP = alpha-D-galactose 1-phosphate + ADP + H(+) [RHEA:13553]
Member: UDP-glucose--hexose-1-phosphate uridylyltransferase (EC 2.7.7.12). Genes: galT (FC78_GL002603, A0A0R1KGW4)
  alpha-D-galactose 1-phosphate + UDP-alpha-D-glucose = alpha-D-glucose 1-phosphate + UDP-alpha-D-galactose [RHEA:13989]
Member: UDP-glucose 4-epimerase (EC 5.1.3.2). Genes: FC78_GL001188 (A0A0R1KUQ4)
  UDP-alpha-D-glucose = UDP-alpha-D-galactose [RHEA:22168]

Pathway: galactose metabolism (carbohydrate metabolism) in Companilactobacillus bobalius DSM 19674.
